Pathway: beta-Alanine metabolism - Desulforamulus ruminis
KEGG pathway dru00410
Organism: Desulforamulus ruminis (Prokaryotes > Bacteria > Clostridia > Desulforamulus)
Derived from the reference map by orthology, which does not show that the pathway is active here.
Class: Metabolism > Metabolism of other amino acids

Reactions
beta-Alanine => Pantothenate. ATP + (R)-Pantoate + beta-Alanine <=> AMP + Diphosphate + Pantothenate (R02473, EC 6.3.2.1). Catalysed by pantoate--beta-alanine ligase: Desru_0239.
L-Aspartate => beta-Alanine. L-Aspartate <=> beta-Alanine + CO2 (R00489, EC 4.1.1.11). Catalysed by aspartate 1-decarboxylase: Desru_0240.
3-Aminopropanal => beta-Alanine. 3-Aminopropanal + NAD+ + H2O <=> beta-Alanine + NADH + H+ (R00904, EC 1.2.1.3). Catalysed by aldehyde dehydrogenase (NAD+): Desru_3510.
4-Aminobutyraldehyde => 4-Aminobutanoate. 4-Aminobutyraldehyde + NAD+ + H2O <=> 4-Aminobutanoate + NADH + H+ (R02549, EC 1.2.1.3). Catalysed by aldehyde dehydrogenase (NAD+): Desru_3510.
